One subsystem of EMBL GEMs Mangrovibacter phragmitis MP23, a genome-scale metabolic model of Mangrovibacter phragmitis MP23: 42 reactions and 25 genes.
The model file names no subsystems; reactions are grouped by the subsystem or pathway that their identifiers have in BiGG, VMH, KEGG or MetaCyc, so a group may be only a fragment of its pathway.

1. 1,4-alpha-D-glucan transport via diffusion (extracellular to periplasm) irreversible, EC 2.4.1.161
   1,4-alpha-D-glucan [extracellular space] → 1,4-alpha-D-glucan [periplasm]
   Genes: WP_064596771.1

2. Ketogluconate transport via diffusion  extracellular to periplasm
   2-Dehydro-D-gluconate [extracellular space] ⇌ 2-Dehydro-D-gluconate [periplasm]

3. 3,4DHBZt2
   3,4-Dihydroxybenzoate [extracellular space] ⇌ 3,4-Dihydroxybenzoate [periplasm]

4. 4-Hydroxybenzoate transport (extracellular)
   4-Hydroxybenzoate [extracellular space] ⇌ 4-Hydroxybenzoate [periplasm]
   Genes: WP_064597687.1 or WP_064601012.1

5. Adenosine transport via diffusion (extracellular to periplasm)
   Adenosine [extracellular space] ⇌ Adenosine [periplasm]
   Genes: WP_064595352.1

6. Arsenate transporter (extracellular to periplasm)
   Arsenate [extracellular space] ⇌ Arsenate [periplasm]
   Genes: WP_064597687.1 or WP_064601012.1

7. Butanol transport via diffusion (extracellular to periplasm)
   Butanol [extracellular space] ⇌ Butanol [periplasm]
   Genes: WP_064597687.1 or WP_064601012.1

8. Chloramphenicol transport via TolC system
   Chloramphenicol [periplasm] + H+ [periplasm] → H+ [cytosol] + Chloramphenicol [extracellular space]
   Genes: (WP_064595860.1 and WP_064599343.1 and WP_064600413.1) or (WP_064599341.1 and WP_064599343.1 and WP_064600413.1) or (WP_064599343.1 and WP_064600413.1 and WP_064601162.1)

9. Deoxyadenosine transport via diffusion (extracellular to periplasm)
   Deoxyadenosine [extracellular space] ⇌ Deoxyadenosine [periplasm]
   Genes: WP_064595352.1

10. Deoxycytidine transport via diffusion (extracellular to periplasm)
   Deoxycytidine [extracellular space] ⇌ Deoxycytidine [periplasm]
   Genes: WP_064595352.1

11. Fatty acid (dodecanoate) transport via facilitated irreversible diffusion (extracellular to periplasm)
   Dodecanoate (n-C12:0) [extracellular space] → Dodecanoate (n-C12:0) [periplasm]
   Genes: WP_064595288.1

12. Doxorubicin transport via TolC system
   Doxorubicin [periplasm] + H+ [periplasm] → H+ [cytosol] + Doxorubicin [extracellular space]
   Genes: (WP_064595860.1 and WP_064599343.1 and WP_064600413.1) or (WP_064599341.1 and WP_064599343.1 and WP_064600413.1) or (WP_064599343.1 and WP_064600413.1 and WP_064601162.1)

13. Deoxyuridine transport via diffusion (extracellular to periplasm)
   Deoxyuridine [extracellular space] ⇌ Deoxyuridine [periplasm]
   Genes: WP_064595352.1

14. Fe-enterobactin transport via ton system (extracellular)
   Fe-enterobactin [extracellular space] + H+ [periplasm] → H+ [cytosol] + Fe-enterobactin [periplasm]
   Genes: WP_064593938.1 and WP_064599573.1 and WP_064600724.1 and WP_082917912.1

15. Ferroxamine transport via ton system (extracellular)
   Ferroxamine [extracellular space] + H+ [periplasm] → H+ [cytosol] + Ferroxamine [periplasm]
   Genes: (WP_064593938.1 and WP_064600724.1 and WP_082917797.1 and WP_082917912.1) or (WP_064593938.1 and WP_064600724.1 and WP_082917812.1 and WP_082917912.1)

16. Fusidic acid transport via TolC system
   Fusidic acid [periplasm] + H+ [periplasm] → H+ [cytosol] + Fusidic acid [extracellular space]
   Genes: (WP_064595860.1 and WP_064599343.1 and WP_064600413.1) or (WP_064599341.1 and WP_064599343.1 and WP_064600413.1) or (WP_064599343.1 and WP_064600413.1 and WP_064601162.1)

17. Guanine transport via diffusion (extracellular to periplasm)
   Guanine [extracellular space] ⇌ Guanine [periplasm]
   Genes: WP_064595352.1 or WP_064597687.1 or WP_064601012.1

18. Hexadecanoate transport via facilitated irreversible diffusion (extracellular to periplasm)
   Hexadecanoate (n-C16:0) [extracellular space] → Hexadecanoate (n-C16:0) [periplasm]
   Genes: WP_064595288.1

19. Hexadecenoate transport via facilitated irreversible diffusion (extracellular to periplasm)
   Hexadecenoate (n-C16:1) [extracellular space] → Hexadecenoate (n-C16:1) [periplasm]
   Genes: WP_064595288.1

20. 4-hydroxyphenylacetate transport via diffusion (extracellular to periplasm)
   4-Hydroxyphenylacetate [extracellular space] ⇌ 4-Hydroxyphenylacetate [periplasm]
   Genes: WP_064594508.1 or WP_064595136.1 or WP_064595810.1 or WP_064596422.1 or WP_064599208.1 or WP_064600008.1

21. Inosine transport via diffusion (extracellular to periplasm)
   Inosine [extracellular space] ⇌ Inosine [periplasm]
   Genes: WP_064595352.1

22. Maltohexaose transport via diffusion (extracellular to periplasm) irreversible
   Maltohexaose [extracellular space] → Maltohexaose [periplasm]
   Genes: WP_064596771.1

23. MaltopentaoseMaltotriose transport via diffusion (extracellular to periplasm) irreversible
   Maltopentaose [extracellular space] → Maltopentaose [periplasm]
   Genes: WP_064596771.1

24. MaltoseMaltotriose transport via diffusion (extracellular to periplasm) irreversible
   Maltose [extracellular space] → Maltose [periplasm]
   Genes: WP_064596771.1

25. Maltotriose transport via diffusion (extracellular to periplasm) irreversible
   Maltotriose [extracellular space] → Maltotriose [periplasm]
   Genes: WP_064596771.1

26. MaltotetraoseMaltotriose transport via diffusion (extracellular to periplasm) irreversible
   Maltotetraose [extracellular space] → Maltotetraose [periplasm]
   Genes: WP_064596771.1

27. Minocycline transport via TolC system
   H+ [periplasm] + Minocycline [periplasm] → H+ [cytosol] + Minocycline [extracellular space]
   Genes: (WP_064595860.1 and WP_064599343.1 and WP_064600413.1) or (WP_064599341.1 and WP_064599343.1 and WP_064600413.1) or (WP_064599343.1 and WP_064600413.1 and WP_064601162.1)

28. Nitrogen exchange, diffusion (extra-organism to periplasm)
   Nitrogen [extracellular space] ⇌ Nitrogen [periplasm]
   Genes: WP_064597687.1 or WP_064601012.1

29. Octadecanoate transport via facilitated irreversible diffusion (extracellular to periplasm)
   Octadecanoate (n-C18:0) [extracellular space] → Octadecanoate (n-C18:0) [periplasm]
   Genes: WP_064595288.1

30. Octadecenoate (n-C18:1) transport via facilitated irreversible diffusion (extracellular to periplasm)
   Octadecenoate (n-C18:1) [extracellular space] → Octadecenoate (n-C18:1) [periplasm]
   Genes: WP_064595288.1

31. Oxalate:Formate antiporter (extracellular to periplasm)
   Oxalate [extracellular space] ⇌ Oxalate [periplasm]
   Genes: WP_064597687.1 or WP_064601012.1

32. Propanol transport via diffusion (extracellular to periplasm)
   1-Propanol [extracellular space] ⇌ 1-Propanol [periplasm]
   Genes: WP_064597687.1 or WP_064601012.1

33. Salmochelin S4 Fe III transport via ton system extracellular
   H+ [periplasm] + Salmochelin-S4-Fe-III [extracellular space] → H+ [cytosol] + Salmochelin-S4-Fe-III [periplasm]
   Genes: (WP_064593938.1 and WP_064599573.1 and WP_064600724.1 and WP_082917912.1) or (WP_064595562.1 and WP_064597215.1 and WP_064597217.1 and WP_064599573.1)

34. Toluene  outer membrane porin transport
   Toluene [extracellular space] ⇌ Toluene [periplasm]
   Genes: WP_064597687.1 or WP_064601012.1

35. Tetradecanoate transport via facilitated irreversible diffusion (extracellular to periplasm)
   Tetradecanoate (n-C14:0) [extracellular space] → Tetradecanoate (n-C14:0) [periplasm]
   Genes: WP_064595288.1

36. Tetradecenoate transport via facilitated irreversible diffusion (extracellular to periplasm)
   Tetradecenoate (n-C14:1) [extracellular space] → Tetradecenoate (n-C14:1) [periplasm]
   Genes: WP_064595288.1

37. Tetracycline transport via TolC system
   H+ [periplasm] + Tetracycline [periplasm] → H+ [cytosol] + Tetracycline [extracellular space]
   Genes: (WP_064595860.1 and WP_064599343.1 and WP_064600413.1) or (WP_064599341.1 and WP_064599343.1 and WP_064600413.1) or (WP_064599343.1 and WP_064600413.1 and WP_064601162.1)

38. Uridine transport via diffusion (extracellular to periplasm)
   Uridine [extracellular space] ⇌ Uridine [periplasm]
   Genes: WP_064595352.1

39. Novobiocin transport via diffusion (extracellular to periplasm)
   Novobiocin [extracellular space] ⇌ Novobiocin [periplasm]
   Genes: none (spontaneous)

40. Novobiocin transport via TolC system
   H+ [periplasm] + Novobiocin [periplasm] → H+ [cytosol] + Novobiocin [extracellular space]
   Genes: (WP_064595860.1 and WP_064599343.1 and WP_064600413.1) or (WP_064599341.1 and WP_064599343.1 and WP_064600413.1) or (WP_064599343.1 and WP_064600413.1 and WP_064601162.1)

41. Rifampin transport via diffusion (extracellular to periplasm)
   Rifampin [extracellular space] ⇌ Rifampin [periplasm]
   Genes: none (spontaneous)

42. Rifampin transport via TolC system
   H+ [periplasm] + Rifampin [periplasm] → H+ [cytosol] + Rifampin [extracellular space]
   Genes: (WP_064595860.1 and WP_064599343.1 and WP_064600413.1) or (WP_064599341.1 and WP_064599343.1 and WP_064600413.1) or (WP_064599343.1 and WP_064600413.1 and WP_064601162.1)

Subsystem: Transport, Outer Membrane